Benzoate degradation - Haloterrigena turkmenica
KEGG pathway htu00362
Organism: Haloterrigena turkmenica (Prokaryotes > Archaea > Methanobacteriota > Haloterrigena)
Genes are placed on KEGG's reference pathway by orthology. The organism may not use every step.
Class: Metabolism > Xenobiotics biodegradation and metabolism

## Reactions
- 2-Oxo-2,3-dihydrofuran-5-acetate => 3-Oxoadipate. 2-Oxo-2,3-dihydrofuran-5-acetate + H2O <=> 3-Oxoadipate (R02991, EC 3.1.1.24). Catalysed by 3-oxoadipate enol-lactonase: Htur_0037, Htur_2572.
- Catechol => 2-Hydroxymuconate semialdehyde. Catechol + Oxygen <=> 2-Hydroxymuconate semialdehyde (R00816, EC 1.13.11.2). Catalysed by catechol 2,3-dioxygenase: Htur_4217, Htur_3542.
- 3-Oxoadipyl-CoA => Succinyl-CoA + Acetyl-CoA. Succinyl-CoA + Acetyl-CoA <=> CoA + 3-Oxoadipyl-CoA (R00829, EC 2.3.1.16). Catalysed by acetyl-CoA acyltransferase: Htur_0389, Htur_1431.
- Parapyruvate => Pyruvate. Parapyruvate <=> 2 Pyruvate (R00008, EC 4.1.3.17). Catalysed by 4-hydroxy-4-methyl-2-oxoglutarate aldolase: Htur_0823.
- 3-Oxopimeloyl-CoA => Glutaryl-CoA. 3-Oxopimeloyl-CoA + CoA <=> Glutaryl-CoA + Acetyl-CoA (R05586, EC 2.3.1.16). Catalysed by acetyl-CoA acyltransferase: Htur_0389, Htur_1431.
- Glutaryl-CoA => Crotonoyl-CoA. Glutaryl-CoA + Electron-transferring flavoprotein <=> Crotonoyl-CoA + Reduced electron-transferring flavoprotein + CO2 (R02488, EC 1.3.8.6). Catalysed by glutaryl-CoA dehydrogenase: Htur_0502.
- (S)-3-Hydroxybutanoyl-CoA => Acetoacetyl-CoA. (S)-3-Hydroxybutanoyl-CoA + NADP+ <=> Acetoacetyl-CoA + NADPH + H+ (R01976, EC 1.1.1.157). Catalysed by 3-hydroxybutyryl-CoA dehydrogenase: Htur_0504, Htur_1169, Htur_4191, Htur_4371.
- Acetoacetyl-CoA => Acetyl-CoA. 2 Acetyl-CoA <=> CoA + Acetoacetyl-CoA (R00238, EC 2.3.1.16, 2.3.1.9). Catalysed by acetyl-CoA C-acetyltransferase: Htur_1711, Htur_5165, Htur_3786, Htur_1926, Htur_4421, Htur_0896, Htur_4195, Htur_3781, Htur_2242, Htur_1277, Htur_2721; acetyl-CoA acyltransferase: Htur_0389, Htur_1431.
- 4-Carboxy-4-hydroxy-2-oxoadipate <=> Oxaloacetate + Pyruvate (R00350, EC 4.1.3.17). Catalysed by 4-hydroxy-4-methyl-2-oxoglutarate aldolase: Htur_0823.
- 3-Sulfocatechol => 2-Hydroxymuconate. 3-Sulfocatechol + Oxygen + H2O <=> 2-Hydroxymuconate + Sulfite (R07795, EC 1.13.11.2). Catalysed by catechol 2,3-dioxygenase: Htur_4217, Htur_3542.
